Methane metabolism - Butyrivibrio proteoclasticus
KEGG pathway bpb00680
Organism: Butyrivibrio proteoclasticus (Prokaryotes > Bacteria > Clostridia > Butyrivibrio)
Projected from a reference pathway through KEGG orthologs, so not all of it need apply to this organism.
Class: Metabolism > Energy metabolism

Serine biosynthesis, glycerate-3P => serine (module M00020, complete in this genome)
1. 3-Phospho-D-glycerate => 3-Phosphonooxypyruvate. 3-Phospho-D-glycerate + NAD+ <=> 3-Phosphonooxypyruvate + NADH + H+ (R01513, EC 1.1.1.95). Catalysed by D-3-phosphoglycerate dehydrogenase / 2-oxoglutarate reductase: serA (bpr_I1342).
2. 3-Phosphonooxypyruvate => O-Phospho-L-serine. O-Phospho-L-serine + 2-Oxoglutarate <=> 3-Phosphonooxypyruvate + L-Glutamate (R04173, EC 2.6.1.52). Catalysed by phosphoserine aminotransferase: serC (bpr_I1341).
3. O-Phospho-L-serine => L-Serine. O-Phospho-L-serine + H2O <=> L-Serine + Orthophosphate (R00582, EC 3.1.3.3). Catalysed by phosphoserine / homoserine phosphotransferase: thrH (bpr_I1141).

Formaldehyde assimilation, ribulose monophosphate pathway (module M00345, partly present)
1. D-Ribulose 5-phosphate + Formaldehyde => D-arabino-Hex-3-ulose 6-phosphate. Reaction R05338. No gene is listed for this step.
2. D-arabino-Hex-3-ulose 6-phosphate => D-Fructose 6-phosphate. Reaction R05339. No gene is listed for this step.
3. D-Fructose 6-phosphate => D-Fructose 1,6-bisphosphate. ATP + D-Fructose 6-phosphate <=> ADP + D-Fructose 1,6-bisphosphate (R00756, EC 2.7.1.11). Catalysed by 6-phosphofructokinase 1: pfkA4 (bpr_I2767); ATP-dependent phosphofructokinase / diphosphate-dependent phosphofructokinase: pfkA1 (bpr_I0224), pfkA3 (bpr_I2648), pfkA2 (bpr_I1068).
4. D-Fructose 1,6-bisphosphate <=> D-Glyceraldehyde 3-phosphate. D-Fructose 1,6-bisphosphate <=> Glycerone phosphate + D-Glyceraldehyde 3-phosphate (R01068, EC 4.1.2.13). Catalysed by fructose-bisphosphate aldolase, class II: fbaA (bpr_I2903).

Further reactions
- Glycine => L-Serine. 5,10-Methylenetetrahydrofolate + Glycine + H2O <=> Tetrahydrofolate + L-Serine (R00945, EC 2.1.2.1). Catalysed by glycine hydroxymethyltransferase: glyA (bpr_I1796).
- D-Glycerate => 2-Phospho-D-glycerate. D-Glycerate + ATP <=> 2-Phospho-D-glycerate + ADP (R08572, EC 2.7.1.165). Catalysed by glycerate 2-kinase: bpr_I0130.
- Acetate <=> Acetyl phosphate. ATP + Acetate <=> ADP + Acetyl phosphate (R00315, EC 2.7.2.1). Catalysed by acetate kinase: ackA (bpr_I1580).
- Acetyl phosphate <=> Acetyl-CoA. Acetyl-CoA + Orthophosphate <=> CoA + Acetyl phosphate (R00230, EC 2.3.1.8). Catalysed by phosphate acetyltransferase: pta (bpr_III011).
- Acetate <=> Acetyl-CoA. ATP + Acetate + CoA <=> AMP + Diphosphate + Acetyl-CoA (R00235, EC 6.2.1.1). Catalysed by acetyl-CoA synthetase: acsA (bpr_I1274).
- D-Fructose 1,6-bisphosphate => D-Fructose 6-phosphate. D-Fructose 1,6-bisphosphate + H2O <=> D-Fructose 6-phosphate + Orthophosphate (R00762, EC 3.1.3.11). Catalysed by fructose-1,6-bisphosphatase III: fbp (bpr_I2084).
- L-Serine => 5,10-Methylenetetrahydromethanopterin. L-Serine + 5,6,7,8-Tetrahydromethanopterin <=> 5,10-Methylenetetrahydromethanopterin + Glycine + H2O (R09099, EC 2.1.2.1). Catalysed by glycine hydroxymethyltransferase: glyA.
- 2-Phospho-D-glycerate <=> 3-Phospho-D-glycerate (R01518, EC 5.4.2.12). Catalysed by 2,3-bisphosphoglycerate-independent phosphoglycerate mutase: gpmA (bpr_I1294).
- Coenzyme F420 => Reduced coenzyme F420. Coenzyme F420 + Hydrogen <=> Reduced coenzyme F420 (R03025, EC 1.12.98.1). Catalysed by coenzyme F420 hydrogenase subunit beta: bpr_I2415.

Modules complete in this genome
- Serine biosynthesis, glycerate-3P => serine (M00020)
